# Amino acid metabolism > biosynthesis > aspartate family > aspartate-derived amino acids > lysine > hydroxy-tetrahydrodihydrodipicolinate reductase

Organism: Phyllostachys edulis
Source: MapMan bin assignment (PLAZA 5.0)

Genes assigned to this bin (3):
- PH02Gene46183
- PH02Gene14144
- PH02Gene28320

Identifier: 4.1.2.2.3.2
Parent bin: Amino acid metabolism > biosynthesis > aspartate family > aspartate-derived amino acids > lysine
